Arginine and proline metabolism in Octadecabacter arcticus 238
Subsystem of EMBL GEMs Octadecabacter arcticus 238, a genome-scale metabolic model of Octadecabacter arcticus 238. It holds 44 reactions and 42 genes.
The model file names no subsystems; reactions are grouped by the subsystem or pathway that their identifiers have in BiGG, VMH, KEGG or MetaCyc, so a group may be only a fragment of its pathway.

1. Acetylornithine deacetylase (ACODA), EC 3.5.1.16
   N2-Acetyl-L-ornithine + H2O → Acetate + Ornithine  (cytosol)
   Genes: WP_015495652.1

2. Ornithine carbamoyltransferase (OCBT), EC 2.1.3.3
   Carbamoyl phosphate + Ornithine ⇌ L-Citrulline + H+ + Phosphate  (cytosol)
   Genes: WP_015496336.1

3. Argininosuccinate synthase (ARGSS), EC 6.3.4.5
   L-Aspartate + ATP + L-Citrulline → AMP + N(omega)-(L-Arginino)succinate + H+ + Diphosphate  (cytosol)
   Genes: WP_015495328.1 or WP_015497270.1

4. Argininosuccinate lyase (ARGSL), EC 4.3.2.1
   N(omega)-(L-Arginino)succinate ⇌ L-Arginine + Fumarate  (cytosol)
   Genes: WP_015496678.1

5. L Arginine pyruvate transaminase (ARUH), EC 2.6.1.84
   L-Arginine + Pyruvate ⇌ L-Alanine + 2-Oxoarginine  (cytosol)
   Genes: WP_015495393.1

6. Oxoarginine decarboxylase (OARGDC), EC 4.1.1.75
   H+ + 2-Oxoarginine → CO2 + 4-Guanidinobutanal  (cytosol)
   Genes: WP_015495805.1

7. 4 Guanidinobutanoate (GDBTALDH), EC 1.2.1.54
   H2O + NAD+ + 4-Guanidinobutanal → 2 H+ + NADH + 4 Guanidinobutanoate  (cytosol)
   Genes: WP_015497808.1

8. 4-Guanidinobutanoate amidinohydrolase (GUDBUTNAH), EC 3.5.3.7
   H2O + 4 Guanidinobutanoate → 4-Aminobutanoate + Urea  (cytosol)
   Genes: WP_015495443.1

9. 4-aminobutyrate transaminase (ABTA), EC 2.6.1.19
   4-Aminobutanoate + 2-Oxoglutarate → L-Glutamate + Succinic semialdehyde  (cytosol)
   Genes: WP_015496337.1 or WP_015497150.1

10. N-acetylglutamate synthase (ACGS), EC 2.3.1.1
   Acetyl-CoA + L-Glutamate → N-Acetyl-L-glutamate + CoA + H+  (cytosol)
   Genes: WP_015497298.1

11. Acetylglutamate kinase (ACGK), EC 2.7.2.8
   N-Acetyl-L-glutamate + ATP → N-Acetyl-L-glutamyl 5-phosphate + ADP  (cytosol)
   Genes: WP_015496611.1

12. N-acetyl-g-glutamyl-phosphate reductase (AGPR), EC 1.2.1.38
   N-Acetyl-L-glutamate 5-semialdehyde + NADP+ + Phosphate ⇌ N-Acetyl-L-glutamyl 5-phosphate + H+ + NADPH  (cytosol)

13. Acetylornithine transaminase (ACOTA), EC 2.6.1.11
   N2-Acetyl-L-ornithine + 2-Oxoglutarate ⇌ N-Acetyl-L-glutamate 5-semialdehyde + L-Glutamate  (cytosol)
   Genes: WP_015496337.1

14. N-acetylornithine deacetylase (NACODA)
   N-Acetyl-L-glutamate 5-semialdehyde + H2O → Acetate + L-Glutamate 5-semialdehyde  (cytosol)
   Genes: WP_015495652.1

15. L-glutamate 5-semialdehyde dehydratase (spontaneous) (G5SADs)
   L-Glutamate 5-semialdehyde → 1-Pyrroline-5-carboxylate + H+ + H2O  (cytosol)
   Genes: none (spontaneous)

16. 1-pyrroline-5-carboxylate dehydrogenase (P5CD), EC 1.5.1.12
   1-Pyrroline-5-carboxylate + 2 H2O + NAD+ → L-Glutamate + H+ + NADH  (cytosol)
   Genes: WP_015494381.1

17. Glutamate 5-kinase (GLU5K), EC 2.7.2.11
   ATP + L-Glutamate → ADP + L-Glutamate 5-phosphate  (cytosol)
   Genes: WP_015495103.1 or WP_015496411.1

18. Glutamate-5-semialdehyde dehydrogenase (G5SD), EC 1.2.1.41
   L-Glutamate 5-phosphate + H+ + NADPH → L-Glutamate 5-semialdehyde + NADP+ + Phosphate  (cytosol)
   Genes: WP_015495104.1 or WP_015496409.1

19. 2-keto-4-methylthiobutyrate transamination (UNK3), EC 2.6.1.5, 2.6.1.57
   L-Glutamate + 2-keto-4-methylthiobutyrate → 2-Oxoglutarate + L-Methionine  (cytosol)
   Genes: WP_015493668.1 or WP_015496154.1

20. Ornithine transaminase (ORNTA), EC 2.6.1.13
   2-Oxoglutarate + Ornithine → L-Glutamate + L-Glutamate 5-semialdehyde  (cytosol)
   Genes: WP_015496337.1

21. Putrescine Transaminase (PTRCTA), EC 2.6.1.82
   2-Oxoglutarate + Putrescine → 4-Aminobutanal + L-Glutamate  (cytosol)

22. Aminobutyraldehyde dehydrogenase (ABUTD), EC 1.2.1.3
   4-Aminobutanal + H2O + NAD+ → 4-Aminobutanoate + 2 H+ + NADH  (cytosol)
   Genes: WP_015496475.1

23. Succinylornithine transaminase (SOTA), EC 2.6.1.81
   2-Oxoglutarate + N2-Succinyl-L-ornithine → L-Glutamate + N2-Succinyl-L-glutamate 5-semialdehyde  (cytosol)
   Genes: WP_015496337.1

24. Succinylglutamic semialdehyde dehydrogenase (SGSAD), EC 1.2.1.71
   H2O + NAD+ + N2-Succinyl-L-glutamate 5-semialdehyde → 2 H+ + NADH + N2-Succinyl-L-glutamate  (cytosol)

25. Succinylglutamate desuccinylase (SGDS), EC 3.5.1.96
   H2O + N2-Succinyl-L-glutamate → L-Glutamate + Succinate  (cytosol)

26. Pyrroline-5-carboxylate reductase (P5CR), EC 1.5.1.2
   1-Pyrroline-5-carboxylate + 2 H+ + NADPH → NADP+ + L-Proline  (cytosol)
   Genes: WP_015496379.1

27. Proline dehydrogenase (PROD2), EC 1.5.99.8
   FAD + L-Proline → 1-Pyrroline-5-carboxylate + FADH2 + H+  (cytosol)
   Genes: WP_015494381.1

28. Pyrroline-5-carboxylate reductase(nadh) (P5CRx), EC 1.5.99.8
   1-Pyrroline-5-carboxylate + 2 H+ + NADH → NAD+ + L-Proline  (cytosol)
   Genes: WP_015496379.1

29. Gamma-hydroxybutyrate dehydrogenase (NADH) (GHBDHx), EC 1.1.1.61
   H+ + NADH + Succinic semialdehyde ⇌ Gamma-hydroxybutyrate + NAD+  (cytosol)

30. Succinate-semialdehyde dehydrogenase (NAD) (SSALx), EC 1.2.1.24
   H2O + NAD+ + Succinic semialdehyde → 2 H+ + NADH + Succinate  (cytosol)
   Genes: WP_015496424.1 or WP_015496486.1 or WP_083906693.1

31. Succinate-semialdehyde dehydrogenase (NADP) (SSALy), EC 1.2.1.79
   H2O + NADP+ + Succinic semialdehyde → 2 H+ + NADPH + Succinate  (cytosol)
   Genes: WP_015495077.1 or WP_015496424.1 or WP_015496486.1 or WP_015497149.1 or WP_015497529.1

32. Arginine succinyltransferase (AST), EC 2.3.1.109
   L-Arginine + Succinyl-CoA → CoA + H+ + N2-Succinyl-L-arginine  (cytosol)

33. Succinylarginine dihydrolase (SADH), EC 3.5.3.23
   2 H+ + 2 H2O + N2-Succinyl-L-arginine → CO2 + 2 Ammonium + N2-Succinyl-L-ornithine  (cytosol)
   Genes: WP_015496337.1

34. Ornithine cyclodeaminase (ORNCD), EC 4.3.1.12
   Ornithine → Ammonium + L-Proline  (cytosol)
   Genes: WP_015494020.1 or WP_015495316.1 or WP_015495522.1

35. Ornithine Decarboxylase (ORNDC), EC 4.1.1.17
   H+ + Ornithine → CO2 + Putrescine  (cytosol)
   Genes: WP_015495658.1

36. Spermidine synthase (SPMS), EC 2.5.1.16
   S-Adenosylmethioninamine + Putrescine → 5-Methylthioadenosine + H+ + Spermidine  (cytosol)

37. 5  methylthioadenosine phosphorylase (MTAP), EC 2.4.2.28
   5-Methylthioadenosine + Phosphate → Adenine + 5-Methylthio-5-deoxy-D-ribose 1-phosphate  (cytosol)
   Genes: WP_015496166.1

38. 5-methylthioribose-1-phosphate isomerase (MTRI), EC 5.3.1.23
   5-Methylthio-5-deoxy-D-ribose 1-phosphate ⇌ 5-Methylthio-5-deoxy-D-ribulose 1-phosphate  (cytosol)
   Genes: WP_015493865.1

39. 5-Methylthio-5-deoxy-D-ribulose 1-phosphate dehydratase (MDRPD), EC 4.2.1.109
   5-Methylthio-5-deoxy-D-ribulose 1-phosphate → H2O + 2,3-diketo-5-methylthio-1-phosphopentane  (cytosol)

40. 2,3-diketo-5-methylthio-1-phosphopentane degradation reaction (DKMPPD3)
   3 H2O + 2 NAD+ + 2,3-diketo-5-methylthio-1-phosphopentane → Formate + 4 H+ + 2 NADH + Phosphate + 2-keto-4-methylthiobutyrate  (cytosol)

41. Adenosylmethionine decarboxylase (ADMDC), EC 4.1.1.50
   S-Adenosyl-L-methionine + H+ → S-Adenosylmethioninamine + CO2  (cytosol)

42. Agmatinase (AGMT), EC 3.5.3.11
   Agmatine + H2O → Putrescine + Urea  (cytosol)
   Genes: WP_015495039.1 or WP_015495302.1 or WP_015495444.1

43. Aminopeptidase (pro-gly) (AMPTASEPG)
   H2O + L-Prolinylglycine → Glycine + L-Proline  (cytosol)
   Genes: WP_015493620.1 or WP_015495432.1 or WP_015495672.1

44. Carbamoyl-phosphate synthase (glutamine-hydrolysing) (CBPS), EC 6.3.5.5
   2 ATP + L-Glutamine + H2O + Bicarbonate → 2 ADP + Carbamoyl phosphate + L-Glutamate + 2 H+ + Phosphate  (cytosol)
   Genes: WP_015494086.1 or WP_015496368.1 or (WP_015494086.1 and WP_015496368.1)

Genes: WP_015496337.1, WP_015497150.1, WP_015496475.1, WP_015496611.1, WP_015497298.1, WP_015495652.1, WP_015495039.1, WP_015495302.1, WP_015495444.1, WP_015493620.1, WP_015495432.1, WP_015495672.1, WP_015496678.1, WP_015495328.1, WP_015497270.1, WP_015495393.1, WP_015494086.1, WP_015496368.1, WP_015495104.1, WP_015496409.1, WP_015497808.1, WP_015495103.1, WP_015496411.1, WP_015495443.1, WP_015496166.1, WP_015493865.1, WP_015495805.1, WP_015496336.1, WP_015494020.1, WP_015495316.1, WP_015495522.1, WP_015495658.1, WP_015494381.1, WP_015496379.1, WP_015496424.1, WP_015496486.1, WP_083906693.1, WP_015495077.1, WP_015497149.1, WP_015497529.1, WP_015493668.1, WP_015496154.1